# Cobalamin transport and metabolism - Pseudomonas oryziphila
KEGG pathway pory04980
Organism: Pseudomonas oryziphila (Prokaryotes > Bacteria > other Gammaproteobacteria > Pseudomonas)
The steps and any description are KEGG's general ones. This genome's genes are matched to them by orthology.
Class: Organismal Systems > Digestive system

Interactions and regulation (reference wiring, genes placed by orthology):
  EJA05_05135 [MMAB] activates Cob(II)alamin by binding.

Genes:
  EJA05_05135: cob(I)yrinic acid a,c-diamide adenosyltransferase [K00798; EC 2.5.1.17]
  EJA05_16960: methionine synthase [K00548; EC 2.1.1.13]
